Peroxisomal protein import

Organism: Gallus gallus
Source: Reactome R-GGA-9033241

Inferred computationally, by protein orthology, from the curated human pathway; names of forms and residue numbers follow that pathway's proteins.

Evidence (PubMed): 9653144, 11397814, 24508507, 27284042, 23798008, 26851075, 17726030, 28787099, 22371489, 21976670, 25854684, 7719337, 25177298, 24865970, 16007078, 27941306, 9090381, 26138649, 7579687, 29321502, 1680677, 26450166, 10767286, 22747494, 21464226, 12885776, 26408939, 9668159, 27977397, 26611709, 26367801, 20154681, 3693402, 8858165, 22617146, 2654139, 26220973, 17028012, 21980954, 26497277

Parent pathway: Protein localization
Sub-pathways:
- TYSND1 cleaves peroxisomal proteins

Steps, following the curated links (steps without a link are placed after those that make their inputs):

Step 1: Cargo of PEX5L:PEX7 translocates from the cytosol to the peroxisomal matrix
Reaction: PEX5L:PEX7:Cargo:PEX13:PEX14:PEX2:PEX10:PEX12 [peroxisomal membrane] → Cargo proteins containing PTS2 [peroxisomal matrix] + PEX5L:PEX7:PEX13:PEX14:PEX2:PEX10:PEX12 [peroxisomal membrane]
Where:
  PEX5L:PEX7:Cargo:PEX13:PEX14:PEX2:PEX10:PEX12 = complex of PEX5L:PEX7:Cargo protein, PEX13:PEX14:PEX2:PEX10:PEX12
  PEX5L:PEX7:Cargo protein = complex of PEX7:Cargo proteins, PEX5
  PEX7:Cargo proteins = complex of PEX7, Cargo proteins containing PTS2
  Cargo proteins containing PTS2 = any of ACAA1(1-424), AGPS(1-658), PHYH(1-338)
  PEX13:PEX14:PEX2:PEX10:PEX12 = complex of PEX2:PEX10:PEX12, PEX13:PEX14
  PEX2:PEX10:PEX12 = complex of PEX2 (RCJMB04_2p19), PEX10, PEX12
  PEX13:PEX14 = complex of PEX14, PEX13
  PEX5L:PEX7:PEX13:PEX14:PEX2:PEX10:PEX12 = complex of PEX5, PEX7, PEX2:PEX10:PEX12, PEX13:PEX14
Evidence (PubMed): 18712838, 15545321, 24865970, 28765278, 26138649, 9090383, 11546814
Next: step 2

Step 2: PEX2:PEX10:PEX12 binds PEX5L (in PEX5L:PEX7:PEX13:PEX14:PEX2:PEX10:PEX12) and Ub:UBE2D1,2,3
Reaction: Ub:UBE2D1,2,3 [cytosol] + PEX5L:PEX7:PEX13:PEX14:PEX2:PEX10:PEX12 [peroxisomal membrane] → PEX2:PEX10:PEX12:PEX5L:Ub:UBE2D1,2,3:PEX7:PEX13:PEX14 [peroxisomal membrane]
Where:
  Ub:UBE2D1,2,3 = complex of ubiquitin, Ub-C85-UBE2D1,2,3
  ubiquitin = any of UBA52(1-76), ubiquitin (RPS27A), RPS27A(1-76)
  Ub-C85-UBE2D1,2,3 = any of Ub-C85-UBE2D1, Ub-C85-UBE2D2, Ub-C85-UBE2D3
  Ub-C85-UBE2D1: with S-(glycyl)-L-cysteine (Cys-Gly) at 85
  Ub-C85-UBE2D2: with S-(glycyl)-L-cysteine (Cys-Gly) at 85
  Ub-C85-UBE2D3: with S-(glycyl)-L-cysteine (Cys-Gly) at 85
  PEX2:PEX10:PEX12:PEX5L:Ub:UBE2D1,2,3:PEX7:PEX13:PEX14 = complex of Ub:UBE2D1,2,3, PEX5L:PEX7:PEX13:PEX14:PEX2:PEX10:PEX12
Evidence (PubMed): 10562279, 17726030, 18359941, 21554508, 19208625
Next: step 3

Step 3: PEX2:PEX10:PEX12 monoubiquitinates PEX5L at cysteine-11
Reaction: PEX2:PEX10:PEX12:PEX5L:Ub:UBE2D1,2,3:PEX7:PEX13:PEX14 [peroxisomal membrane] → UBE2D1,2,3 [cytosol] + PEX2:PEX10:PEX12:Ub:PEX5L:PEX7:PEX13:PEX14 [peroxisomal membrane]
Catalyst: PEX2:PEX10:PEX12:PEX5L:Ub:UBE2D1,2,3:PEX7:PEX13:PEX14 [peroxisomal membrane], ubiquitin protein ligase activity (EC 2.3.2.-)
Where:
  UBE2D1,2,3 = any of UBE2D1, UBE2D2, UBE2D3
  PEX2:PEX10:PEX12:Ub:PEX5L:PEX7:PEX13:PEX14 = complex of PEX7, PEX2:PEX10:PEX12, PEX13:PEX14, Ub:PEX5L
  Ub:PEX5L = complex of ubiquitin, Ub-C11-PEX5L
  Ub-C11-PEX5L: with S-(glycyl)-L-cysteine (Cys-Gly) at 11
Evidence (PubMed): 8991089, 27597759, 24865970, 26086376, 26344566, 18359941, 21554508, 19208625
Next: step 4

Step 4: PEX2:PEX10:PEX12:Ub:PEX5L:PEX7:PEX13:PEX14 binds PEX1:PEX6:PEX26 and ZFAND6
Reaction: PEX1:PEX6:PEX26 [peroxisomal membrane] + PEX2:PEX10:PEX12:Ub:PEX5L:PEX7:PEX13:PEX14 [peroxisomal membrane] + ZFAND6 [cytosol] → PEX2:PEX10:PEX12:Ub:PEX5L:PEX7:PEX13:PEX14:PEX1:PEX6:PEX26:ZFAND6 [peroxisomal membrane]
Where:
  PEX1:PEX6:PEX26 = complex of 3 PEX1, 3 PEX6, PEX26
  PEX2:PEX10:PEX12:Ub:PEX5L:PEX7:PEX13:PEX14:PEX1:PEX6:PEX26:ZFAND6 = complex of PEX1:PEX6:PEX26, PEX2:PEX10:PEX12:Ub:PEX5L:PEX7:PEX13:PEX14, ZFAND6
Evidence (PubMed): 15858711, 16854980, 12717447, 21980954, 25016021
Next: step 5

Step 5: PEX1:PEX6:PEX26:ZFAND6 dissociates Ub:PEX5L and PEX7 from PEX14:PEX13:PEX2:PEX10:PEX12 and translocates PEX5L and PEX7 from the peroxisomal membrane to the cytosol
Reaction: ATP [cytosol] + PEX2:PEX10:PEX12:Ub:PEX5L:PEX7:PEX13:PEX14:PEX1:PEX6:PEX26:ZFAND6 [peroxisomal membrane] → ADP [cytosol] + PEX7 [cytosol] + Ub:PEX5L [cytosol] + PEX1:PEX6:PEX26 [peroxisomal membrane] + PEX13:PEX14:PEX2:PEX10:PEX12 [peroxisomal membrane] + ZFAND6 [cytosol]
Catalyst: PEX2:PEX10:PEX12:Ub:PEX5L:PEX7:PEX13:PEX14:PEX1:PEX6:PEX26:ZFAND6 [peroxisomal membrane], ATPase-coupled transmembrane transporter activity (EC 7.2.2)
Evidence (PubMed): 9539740, 28521612, 24865970, 28611990, 21980954, 25016021
Next: step 11

Step 6: PEX5S,L:Cargo binds PEX13:PEX14:PEX2:PEX10:PEX12 (Docking and Translocation Module)
Reaction: PEX5S,L:Cargo protein [cytosol] + PEX13:PEX14:PEX2:PEX10:PEX12 [peroxisomal membrane] → PEX5S,L:Cargo:PEX13:PEX14:PEX2:PEX10:PEX12 [peroxisomal membrane]
Where:
  PEX5S,L:Cargo protein = complex of Cargo proteins containing PTS1, PEX5
  Cargo proteins containing PTS1 = any of ACOX1, ACOX2, ACOX3(2-700), EHHADH, HSD17B4, SCP2, ECI2(39-394), DECR2, ECH1(1-328), PECR, HACL1, AMACR, CRAT, CROT, ACOT8, ACOT2(1-483), CAT, DAO, HAO1, HAO2, SLC27A2(1-620), GNPAT, IDH1, AGXT, PIPOX, EPHX2, GSTK1(2-226), PAOX, MLYCD(40-493), HMGCL(1-325), NUDT7, IDE, LONP2, NUDT19(1-375), BAAT, DHRS4, NOS2, MPV17, TYSND1
  PEX5S,L:Cargo:PEX13:PEX14:PEX2:PEX10:PEX12 = complex of PEX5S,L:Cargo protein, PEX13:PEX14:PEX2:PEX10:PEX12
Evidence (PubMed): 9653144, 8858165, 21976670, 23963456, 19584060, 28765278, 24235149, 19197237, 10022913
Next: step 7

Step 7: Cargo of PEX5S,L translocates from the cytosol to the peroxisomal matrix
Reaction: PEX5S,L:Cargo:PEX13:PEX14:PEX2:PEX10:PEX12 [peroxisomal membrane] → PEX5S,L:PEX13:PEX14:PEX2:PEX10:PEX12 [peroxisomal membrane] + Cargo proteins containing PTS1 [peroxisomal matrix]
Where:
  PEX5S,L:PEX13:PEX14:PEX2:PEX10:PEX12 = complex of PEX5, PEX2:PEX10:PEX12, PEX13:PEX14
Evidence (PubMed): 19632994, 28787099, 18712838, 23963456, 7719337, 12885776, 28765278, 7790377, 26220973
Next: step 8
Leads on, in another pathway, to: TYSND1 cleaves TYSND1 (in TYSND1 cleaves peroxisomal proteins)

Step 8: PEX2:PEX10:PEX12 binds PEX5S,L (in PEX5S:PEX13:PEX14) and Ub:UBE2D1,2,3
Reaction: Ub:UBE2D1,2,3 [cytosol] + PEX5S,L:PEX13:PEX14:PEX2:PEX10:PEX12 [peroxisomal membrane] → PEX2:PEX10:PEX12:PEX5S,L:Ub:UBE2D1,2,3:PEX13:PEX14 [peroxisomal membrane]
Where:
  PEX2:PEX10:PEX12:PEX5S,L:Ub:UBE2D1,2,3:PEX13:PEX14 = complex of Ub:UBE2D1,2,3, PEX5S,L:PEX13:PEX14:PEX2:PEX10:PEX12
Evidence (PubMed): 10562279, 17726030, 18359941, 21554508, 19208625
Next: step 9

Step 9: PEX2:PEX10:PEX12 monoubiquitinates PEX5S,L at cysteine-11
Reaction: PEX2:PEX10:PEX12:PEX5S,L:Ub:UBE2D1,2,3:PEX13:PEX14 [peroxisomal membrane] → PEX2:PEX10:PEX12:Ub:PEX5S,L:PEX13:PEX14 [peroxisomal membrane] + UBE2D1,2,3 [cytosol]
Catalyst: PEX2:PEX10:PEX12:PEX5S,L:Ub:UBE2D1,2,3:PEX13:PEX14 [peroxisomal membrane], ubiquitin protein ligase activity (EC 2.3.2.-)
Where:
  PEX2:PEX10:PEX12:Ub:PEX5S,L:PEX13:PEX14 = complex of PEX2:PEX10:PEX12, PEX13:PEX14, Ub:PEX5L
Evidence (PubMed): 8991089, 27597759, 17726030, 26086376, 26344566, 18359941, 21554508, 19208625, 24662292
Next: step 10

Step 10: PEX2:PEX10:PEX12:Ub:PEX5S,L:PEX13:PEX14 binds PEX1:PEX6:PEX26 and ZFAND6
Reaction: PEX2:PEX10:PEX12:Ub:PEX5S,L:PEX13:PEX14 [peroxisomal membrane] + PEX1:PEX6:PEX26 [peroxisomal membrane] + ZFAND6 [cytosol] → PEX2:PEX10:PEX12:Ub:PEX5S,L:PEX1:PEX6:PEX26:ZFAND6 [peroxisomal membrane]
Where:
  PEX2:PEX10:PEX12:Ub:PEX5S,L:PEX1:PEX6:PEX26:ZFAND6 = complex of PEX2:PEX10:PEX12:Ub:PEX5S,L:PEX13:PEX14, PEX1:PEX6:PEX26, ZFAND6
Evidence (PubMed): 15858711, 16854980, 12717447, 21980954, 25016021

Step 11: USP9X binds Ub:PEX5L
Reaction: Ub:PEX5L + USP9 → USP9X:Ub:PEX5L
Compartment: cytosol
Where:
  USP9X:Ub:PEX5L = complex of Ub:PEX5L, USP9
Evidence (PubMed): 22371489
Next: step 12

Step 12: USP9X hydrolyzes Ub:PEX5L yielding PEX5L and Ubiquitin
Reaction: H2O + USP9X:Ub:PEX5L → ubiquitin + PEX5 + USP9
Compartment: cytosol
Catalyst: USP9X:Ub:PEX5L, cysteine-type deubiquitinase activity (active unit: USP9) (EC 3.4.19.12)
Evidence (PubMed): 22371489, 19208625

Step 13: PEX7 binds cargo proteins containing PTS2
Reaction: PEX7 + Cargo proteins containing PTS2 → PEX7:Cargo proteins
Compartment: cytosol
Evidence (PubMed): 10673331, 11781871, 22057399, 25538232, 9090382, 9090381, 9090383, 11931631

Participating genes (sub-pathways included) (59): ACAA1, ACOT2, ACOT8, ACOX1, ACOX2, ACOX3, AGPS, AGXT, AMACR, BAAT, CAT, CRAT, CROT, DAO, DECR2, DHRS4, ECH1, ECI2, EHHADH, EPHX2, GNPAT, GSTK1, HACL1, HAO1, HAO2, HMGCL, HSD17B4, IDE, IDH1, LONP2, MLYCD, MPV17, NOS2, NUDT19, NUDT7, PAOX, PECR, PEX1, PEX10, PEX12, PEX13, PEX14, PEX26, PEX5, PEX6, PEX7, PHYH, PIPOX, RCJMB04_2p19, RPS27A, SCP2, SLC27A2, TYSND1, UBA52, UBE2D1, UBE2D2, UBE2D3, USP9, ZFAND6